RNA biosynthesis > RNA polymerase II-dependent transcription > transcription elongation > ELONGATOR transcription elongation complex > component ELP4
Magnolia biondii, MapMan bin assignment (PLAZA 5.0)

Identifier: 15.3.5.2.4
Parent bin: RNA biosynthesis > RNA polymerase II-dependent transcription > transcription elongation > ELONGATOR transcription elongation complex

Genes assigned to this bin (3):
- MBI03_g45376_MAGBIO
- MBI03_g46739_MAGBIO
- MBI10_g34777_MAGBIO
